# Chromatin organisation > post-translational histone modification > histone arginine methylation > TDRD3-TOP3B methyl-arginine reader complex > topoisomerase component TOP3b

Organism: Aegilops tauschii
Source: MapMan bin assignment (PLAZA 5.0)

Genes assigned to this bin (1):
- AET5Gv20649500

Identifier: 12.3.4.3.2
Parent bin: Chromatin organisation > post-translational histone modification > histone arginine methylation > TDRD3-TOP3B methyl-arginine reader complex
